Organism: Pelagirhabdus alkalitolerans. Proteins placed by automatic annotation (unreviewed entries).

Sub-pathway: D-xylulose 5-phosphate from L-arabinose (bacterial route)
Step 1 of 3: L-arabinose isomerase (EC 5.3.1.4). Genes: araA (SAMN05421734_101201, A0A1G6GK15)
  beta-L-arabinopyranose = L-ribulose [RHEA:14821]

Pathway: L-arabinose degradation via L-ribulose (carbohydrate degradation) in Pelagirhabdus alkalitolerans.
